Cobalamine/B12 biosynthesis in Nakamurella multipartita DSM 44233

Genome GCF_000024365.1 (Actinomycetota); 18 of 24 orthologous groups present.

- CysG, Uroporphyrinogen-III C-methyltransferase (COG0007; EC 2.1.1.107): NAMU_RS00795 (WP_245544847.1, 382 aa), NAMU_RS04590 (WP_015746244.1, 506 aa), NAMU_RS11175 (WP_015747516.1, 416 aa)
- CobF, Precorrin-2 methylase (COG2243; EC 2.1.1.130): NAMU_RS00750 (WP_012814061.1, 513 aa)
- CobJ, Precorrin-3B methylase (COG1010; EC 2.1.1.131): NAMU_RS00750 (WP_012814061.1, 513 aa)
- CobM, Precorrin-4 methylase (COG2875; EC 2.1.1.133;EC 2.1.1.271): NAMU_RS00770 (WP_012814065.1, 253 aa)
- CobK, Precorrin-6x reductase (COG2099; EC 1.3.1.54): NAMU_RS00865 (WP_012814084.1, 248 aa)
- CobL, Precorrin-6B methylase 1 (COG2241; EC 2.1.1.132): NAMU_RS00775 (WP_217180698.1, 443 aa)
- CobL, Precorrin-6B methylase 2 (COG2242; EC 2.1.1.132): NAMU_RS00775 (WP_217180698.1, 443 aa)
- CobH, Precorrin-8X methylmutase CbiC/CobH (COG2082; EC 5.4.99.61): NAMU_RS29020 (WP_012814060.1, 215 aa)
- CobB, Cobyrinic acid a,c-diamide synthase (COG1797; EC 6.3.5.9;EC6.3.5.11): NAMU_RS00790 (WP_012814069.1, 848 aa)
- CobN, Cobalamin biosynthesis protein CobN, Mg-chelatase (COG1429; EC 6.6.1.2): NAMU_RS00710 (WP_012814053.1, 1212 aa)
- BtuR, ATP:corrinoid adenosyltransferase (COG2109; EC 2.5.1.17): NAMU_RS00785 (WP_012814068.1, 205 aa)
- PduO, Cob(II)alamin adenosyltransferase (COG2096; EC 2.5.1.17): NAMU_RS10590 (WP_015747400.1, 195 aa)
- CobQ, Cobyric acid synthase (COG1492; EC 6.3.5.10): NAMU_RS00680 (WP_012814046.1, 486 aa)
- CbiB, Cobalamin biosynthesis protein CobD/CbiB (COG1270; EC 6.3.1.10): NAMU_RS00855 (WP_012814082.1, 316 aa)
- CobU, Adenosyl cobinamide kinase/adenosyl cobinamide phosphate guanylyltransferase (COG2087; EC 2.7.7.62;EC 2.7.1.156): NAMU_RS00840 (WP_012814079.1, 180 aa)
- CobS, Cobalamin synthase CobS (adenosylcobinamide-GDP ribazoletransferase) (COG0368; EC 2.7.8.26): NAMU_RS00815 (WP_012814074.1, 255 aa)
- SirB, Sirohydrochlorin ferrochelatase (COG2138; EC 4.99.1.3): NAMU_RS21685 (WP_015749482.1, 241 aa)
- CobT, NaMN:DMB phosphoribosyltransferase (COG2038; EC 2.4.2.21): NAMU_RS00810 (WP_012814073.1, 345 aa), NAMU_RS07465 (WP_015746798.1, 354 aa)
Not found in this genome: CobT2 (COG4547), CobY (COG2266), CbiK (COG4822), CbiG (COG2073), CbiD (COG1903), CbiZ (COG1865)
